DTDP-L-rhamnose biosynthesis in Vicingus serpentipes

Class: Carbohydrate biosynthesis. Proteins placed by automatic annotation (unreviewed entries).

Member: dTDP-4-dehydrorhamnose 3,5-epimerase (EC 5.1.3.13). Genes: rfbC (FRY74_00800, A0A5C6RXC7)
  dTDP-4-dehydro-6-deoxy-alpha-D-glucose = dTDP-4-dehydro-beta-L-rhamnose [RHEA:16969]
Member: dTDP-4-dehydrorhamnose reductase (EC 1.1.1.133). Genes: FRY74_07205 (A0A5C6RTC6)
  dTDP-beta-L-rhamnose + NADP(+) = dTDP-4-dehydro-beta-L-rhamnose + NADPH + H(+) [RHEA:21796]
